# DOLPP1
Organism: Homo sapiens

Predicted complexes listed under this subunit:
SELENBP1, TRMT5, DOLPP1, MMACHC [hu.MAP2]
RGR, SELENBP1, TRMT5, DOLPP1, SPTLC3 [hu.MAP3]
DUSP14, DSG4, DOLPP1, LRRC15, CLEC11A, PKP3 [hu.MAP2]